A KEGG organism pathway
Organism: Paracidovorax avenae (Prokaryotes > Bacteria > Betaproteobacteria > Paracidovorax)
Projected from a reference pathway through KEGG orthologs, so not all of it need apply to this organism.

## Reaction sequence 1
1) Palmitoyl-CoA => trans-Hexadec-2-enoyl-CoA. Palmitoyl-CoA + FAD <=> trans-Hexadec-2-enoyl-CoA + FADH2 (R01279, EC 1.3.8.7). Catalysed by acyl-CoA dehydrogenase: Acav_2079, Acav_2205, Acav_0209, Acav_2507.
2) trans-Hexadec-2-enoyl-CoA <=> (S)-3-Hydroxyhexadecanoyl-CoA. (S)-3-Hydroxyhexadecanoyl-CoA <=> trans-Hexadec-2-enoyl-CoA + H2O (R04738, EC 4.2.1.17). Catalysed by enoyl-CoA hydratase: Acav_0832.
3) (S)-3-Hydroxyhexadecanoyl-CoA <=> 3-Oxopalmitoyl-CoA. (S)-3-Hydroxyhexadecanoyl-CoA + NAD+ <=> 3-Oxopalmitoyl-CoA + NADH + H+ (R04737, EC 1.1.1.35). Catalysed by 3-hydroxyacyl-CoA dehydrogenase: Acav_4215, Acav_4002, Acav_2362.
4) 3-Oxopalmitoyl-CoA <=> Tetradecanoyl-CoA + Acetyl-CoA. Tetradecanoyl-CoA + Acetyl-CoA <=> CoA + 3-Oxopalmitoyl-CoA (R03991, EC 2.3.1.16). Catalysed by acetyl-CoA acyltransferase: Acav_4000.
5) Tetradecanoyl-CoA => trans-Tetradec-2-enoyl-CoA. Tetradecanoyl-CoA + FAD <=> trans-Tetradec-2-enoyl-CoA + FADH2 (R03990, EC 1.3.8.7). Catalysed by acyl-CoA dehydrogenase: Acav_2079, Acav_2205, Acav_0209, Acav_2507.
6) trans-Tetradec-2-enoyl-CoA <=> (S)-3-Hydroxytetradecanoyl-CoA. (S)-3-Hydroxytetradecanoyl-CoA <=> trans-Tetradec-2-enoyl-CoA + H2O (R04740, EC 4.2.1.17). Catalysed by enoyl-CoA hydratase: Acav_0832.
7) (S)-3-Hydroxytetradecanoyl-CoA <=> 3-Oxotetradecanoyl-CoA. (S)-3-Hydroxytetradecanoyl-CoA + NAD+ <=> 3-Oxotetradecanoyl-CoA + NADH (R04739, EC 1.1.1.35). Catalysed by 3-hydroxyacyl-CoA dehydrogenase: Acav_4215, Acav_4002, Acav_2362.
8) 3-Oxotetradecanoyl-CoA <=> Lauroyl-CoA + Acetyl-CoA. Lauroyl-CoA + Acetyl-CoA <=> CoA + 3-Oxotetradecanoyl-CoA (R03858, EC 2.3.1.16). Catalysed by acetyl-CoA acyltransferase: Acav_4000.
9) Lauroyl-CoA => 2-trans-Dodecenoyl-CoA. Lauroyl-CoA + FAD <=> 2-trans-Dodecenoyl-CoA + FADH2 (R03857, EC 1.3.8.7). Catalysed by acyl-CoA dehydrogenase: Acav_2079, Acav_2205, Acav_0209, Acav_2507.
10) 2-trans-Dodecenoyl-CoA <=> (S)-3-Hydroxydodecanoyl-CoA. (S)-3-Hydroxydodecanoyl-CoA <=> 2-trans-Dodecenoyl-CoA + H2O (R04170, EC 4.2.1.17). Catalysed by enoyl-CoA hydratase: Acav_0832.
11) (S)-3-Hydroxydodecanoyl-CoA <=> 3-Oxododecanoyl-CoA. (S)-3-Hydroxydodecanoyl-CoA + NAD+ <=> 3-Oxododecanoyl-CoA + NADH + H+ (R04741, EC 1.1.1.35). Catalysed by 3-hydroxyacyl-CoA dehydrogenase: Acav_4215, Acav_4002, Acav_2362.
12) 3-Oxododecanoyl-CoA <=> Decanoyl-CoA + Acetyl-CoA. Decanoyl-CoA + Acetyl-CoA <=> CoA + 3-Oxododecanoyl-CoA (R04742, EC 2.3.1.16). Catalysed by acetyl-CoA acyltransferase: Acav_4000.
13) Decanoyl-CoA => trans-Dec-2-enoyl-CoA. Decanoyl-CoA + FAD <=> trans-Dec-2-enoyl-CoA + FADH2 (R04754, EC 1.3.8.7). Catalysed by acyl-CoA dehydrogenase: Acav_2079, Acav_2205, Acav_0209, Acav_2507.
14) trans-Dec-2-enoyl-CoA <=> (S)-Hydroxydecanoyl-CoA. (S)-Hydroxydecanoyl-CoA <=> trans-Dec-2-enoyl-CoA + H2O (R04744, EC 4.2.1.17). Catalysed by enoyl-CoA hydratase: Acav_0832.
15) (S)-Hydroxydecanoyl-CoA <=> 3-Oxodecanoyl-CoA. (S)-Hydroxydecanoyl-CoA + NAD+ <=> 3-Oxodecanoyl-CoA + NADH + H+ (R04743, EC 1.1.1.35). Catalysed by 3-hydroxyacyl-CoA dehydrogenase: Acav_4215, Acav_4002, Acav_2362.
16) 3-Oxodecanoyl-CoA <=> Octanoyl-CoA + Acetyl-CoA. Octanoyl-CoA + Acetyl-CoA <=> CoA + 3-Oxodecanoyl-CoA (R03778, EC 2.3.1.16). Catalysed by acetyl-CoA acyltransferase: Acav_4000.
17) Octanoyl-CoA => trans-Oct-2-enoyl-CoA. Octanoyl-CoA + FAD <=> trans-Oct-2-enoyl-CoA + FADH2 (R03777, EC 1.3.8.7). Catalysed by acyl-CoA dehydrogenase: Acav_2079, Acav_2205, Acav_0209, Acav_2507.
18) trans-Oct-2-enoyl-CoA <=> (S)-3-Hydroxyoctanoyl-CoA. (S)-3-Hydroxyoctanoyl-CoA <=> trans-Oct-2-enoyl-CoA + H2O (R04746, EC 4.2.1.17). Catalysed by enoyl-CoA hydratase: Acav_0832.
19) (S)-3-Hydroxyoctanoyl-CoA <=> 3-Oxooctanoyl-CoA. (S)-3-Hydroxyoctanoyl-CoA + NAD+ <=> 3-Oxooctanoyl-CoA + NADH + H+ (R04745, EC 1.1.1.35). Catalysed by 3-hydroxyacyl-CoA dehydrogenase: Acav_4215, Acav_4002, Acav_2362.
20) 3-Oxooctanoyl-CoA <=> Hexanoyl-CoA + Acetyl-CoA. Hexanoyl-CoA + Acetyl-CoA <=> CoA + 3-Oxooctanoyl-CoA (R04747, EC 2.3.1.16). Catalysed by acetyl-CoA acyltransferase: Acav_4000.
21) Hexanoyl-CoA => trans-Hex-2-enoyl-CoA. Hexanoyl-CoA + FAD <=> trans-Hex-2-enoyl-CoA + FADH2 (R04751, EC 1.3.8.1, 1.3.8.7). Catalysed by butyryl-CoA dehydrogenase: Acav_4262; acyl-CoA dehydrogenase: Acav_2079, Acav_2205, Acav_0209, Acav_2507.
22) trans-Hex-2-enoyl-CoA <=> (S)-Hydroxyhexanoyl-CoA. (S)-Hydroxyhexanoyl-CoA <=> trans-Hex-2-enoyl-CoA + H2O (R04749, EC 4.2.1.17). Catalysed by enoyl-CoA hydratase: Acav_0832.
23) (S)-Hydroxyhexanoyl-CoA <=> 3-Oxohexanoyl-CoA. (S)-Hydroxyhexanoyl-CoA + NAD+ <=> 3-Oxohexanoyl-CoA + NADH + H+ (R04748, EC 1.1.1.35). Catalysed by 3-hydroxyacyl-CoA dehydrogenase: Acav_4215, Acav_4002, Acav_2362.
24) 3-Oxohexanoyl-CoA <=> Butanoyl-CoA + Acetyl-CoA. Acetyl-CoA + Butanoyl-CoA <=> CoA + 3-Oxohexanoyl-CoA (R01177, EC 2.3.1.16, 2.3.1.9). Catalysed by acetyl-CoA C-acetyltransferase: Acav_2734, Acav_0041, Acav_4265, Acav_2363; acetyl-CoA acyltransferase: Acav_4000.
25) Butanoyl-CoA => Crotonoyl-CoA. Butanoyl-CoA + FAD <=> FADH2 + Crotonoyl-CoA (R01175, EC 1.3.8.1, 1.3.8.7). Catalysed by butyryl-CoA dehydrogenase: Acav_4262; acyl-CoA dehydrogenase: Acav_2079, Acav_2205, Acav_0209, Acav_2507.
26) Crotonoyl-CoA <=> (S)-3-Hydroxybutanoyl-CoA. (S)-3-Hydroxybutanoyl-CoA <=> Crotonoyl-CoA + H2O (R03026, EC 4.2.1.17). Catalysed by enoyl-CoA hydratase: Acav_0832.
27) (S)-3-Hydroxybutanoyl-CoA <=> Acetoacetyl-CoA. (S)-3-Hydroxybutanoyl-CoA + NAD+ <=> Acetoacetyl-CoA + NADH + H+ (R01975, EC 1.1.1.35). Catalysed by 3-hydroxyacyl-CoA dehydrogenase: Acav_4215, Acav_4002, Acav_2362.
28) Acetoacetyl-CoA <=> Acetyl-CoA. 2 Acetyl-CoA <=> CoA + Acetoacetyl-CoA (R00238, EC 2.3.1.16, 2.3.1.9). Catalysed by acetyl-CoA C-acetyltransferase: Acav_2734, Acav_0041, Acav_4265, Acav_2363; acetyl-CoA acyltransferase: Acav_4000.

## Further reactions
- Hexadecanoic acid <=> Palmitoyl-CoA. ATP + Hexadecanoic acid + CoA <=> AMP + Palmitoyl-CoA + Diphosphate (R01280, EC 6.2.1.3). Catalysed by long-chain-fatty-acid---CoA ligase: Acav_0703, Acav_4494, Acav_2415, Acav_4066.
- Glutaryl-CoA => Crotonoyl-CoA. Glutaryl-CoA + FAD <=> FADH2 + Crotonoyl-CoA + CO2 (R02487, EC 1.3.8.6). Catalysed by glutaryl-CoA dehydrogenase: Acav_3181.
- Primary alcohol <=> Aldehyde. Primary alcohol + NAD+ <=> Aldehyde + NADH + H+ (R00623, EC 1.1.1.1). Catalysed by S-(hydroxymethyl)glutathione dehydrogenase / alcohol dehydrogenase: Acav_2947; alcohol dehydrogenase, propanol-preferring: Acav_2019.
- Aldehyde <=> Fatty acid. Aldehyde + NAD+ + H2O <=> Fatty acid + NADH + H+ (R00631, EC 1.2.1.3). Catalysed by aldehyde dehydrogenase (NAD+): Acav_1053, Acav_2451, Acav_2537.

The pathway described above: Fatty acid degradation - Paracidovorax avenae
KEGG pathway aaa00071
Class: Metabolism > Lipid metabolism

## Modules complete in this genome
- beta-Oxidation, acyl-CoA synthesis (M00086)
- beta-Oxidation (M00087)
